Sulfur relay system - Lactobacillus xylocopicola
KEGG pathway lxo04122
Organism: Lactobacillus xylocopicola (Prokaryotes > Bacteria > Bacilli > Lactobacillus)
The steps and any description are KEGG's general ones. This genome's genes are matched to them by orthology.
Class: Genetic Information Processing > Folding, sorting and degradation

[Interactions and regulation (reference wiring, genes placed by orthology)]
* nifS/iscS activates thiI.

[Genes]
* nifS (KIM322_06420): aminotransferase [K04487; EC 2.8.1.7]
* iscS (KIM322_06720): cysteine desulfurase [K04487; EC 2.8.1.7]
* mnmA (KIM322_06740): tRNA-specific 2-thiouridylase MnmA [K00566; EC 2.8.1.13]
* thiI (KIM322_06430): putative tRNA sulfurtransferase [K03151; EC 2.8.1.4]
